# ROBO1
Organism: Pan troglodytes

Receptors in cell-cell communication lists:
ROBO1: listed by ConnectomeDB2025; inferred from the human pair; PMID 12504588
ROBO2: listed by ConnectomeDB2025; inferred from the human pair; PMID 12504588
ROBO3: listed by ConnectomeDB2025; inferred from the human pair; PMID 16226035